EMBL GEMs Frateuria aurantia DSM 6220: Membrane Metabolism
Organism: Frateuria aurantia DSM 6220
9 reactions and 1 gene.
The model file names no subsystems; reactions are grouped by the subsystem or pathway that their identifiers have in BiGG, VMH, KEGG or MetaCyc, so a group may be only a fragment of its pathway.

1. FASm220
   3 H+ + (S)-Methylmalonyl-CoA + 2 Nicotinamide adenine dinucleotide phosphate - reduced + Arachidic acid -> CO2 + Coenzyme A + H2O + 2 Nicotinamide adenine dinucleotide phosphate + Methyl behenic acid  (cytosol)
   Genes: WP_014404168.1

2. FASm240
   3 H+ + (S)-Methylmalonyl-CoA + 2 Nicotinamide adenine dinucleotide phosphate - reduced + Methyl behenic acid -> CO2 + Coenzyme A + H2O + 2 Nicotinamide adenine dinucleotide phosphate + Dimethyl lignoceric acid  (cytosol)
   Genes: WP_014404168.1

3. FASm260
   3 H+ + (S)-Methylmalonyl-CoA + 2 Nicotinamide adenine dinucleotide phosphate - reduced + Dimethyl lignoceric acid -> CO2 + Coenzyme A + H2O + 2 Nicotinamide adenine dinucleotide phosphate + Tri-methyl hexacosanoate  (cytosol)
   Genes: WP_014404168.1

4. FASm280
   3 H+ + (S)-Methylmalonyl-CoA + 2 Nicotinamide adenine dinucleotide phosphate - reduced + Tri-methyl hexacosanoate -> CO2 + Coenzyme A + H2O + 2 Nicotinamide adenine dinucleotide phosphate + Tetra-methyl octacosanoate  (cytosol)
   Genes: WP_014404168.1

5. PDIMAS
   2 H+ + 2 Tetra-methyl octacosanoate + Phthiocerol A -> 2 H2O + Phthiocerol dimycocerosate A (Mtb)  (cytosol)

6. PREPTHS
   14 H+ + 2 Malonyl-CoA + 2 (S)-Methylmalonyl-CoA + 10 Nicotinamide adenine dinucleotide phosphate - reduced + Eicosanoyl-ACP (n-C20:0) -> 2 CO2 + 4 Coenzyme A + 5 H2O + 10 Nicotinamide adenine dinucleotide phosphate + Phthiocerol precursor bound ACP  (cytosol)

7. PREPHACPH
   H2O + Phthiocerol precursor bound ACP -> Acyl carrier protein + H+ + Phthiocerol precursor  (cytosol)

8. PHTHDLS
   H+ + Phthiocerol precursor -> CO2 + Phthiodolone  (cytosol)

9. PHTHS
   S-Adenosyl-L-methionine + Nicotinamide adenine dinucleotide phosphate - reduced + Phthiodolone -> S-Adenosyl-L-homocysteine + Nicotinamide adenine dinucleotide phosphate + Phthiocerol A  (cytosol)